Organism: Ananas comosus
Source: MapMan bin assignment (PLAZA 5.0)

Genes assigned to this bin (1):
- LOC109723935 (H/ACA ribonucleoprotein complex subunit 4)

MapMan bin: Protein biosynthesis > ribosome biogenesis > rRNA biosynthesis > post-transcriptional rRNA modification > pseudouridylation > H/ACA small nucleolar ribonucleoprotein (snoRNP) rRNA pseudouridylation complex > pseudouridine synthase component Nap57/CBF5
Identifier: 17.1.1.2.2.1.1
Parent bin: Protein biosynthesis > ribosome biogenesis > rRNA biosynthesis > post-transcriptional rRNA modification > pseudouridylation > H/ACA small nucleolar ribonucleoprotein (snoRNP) rRNA pseudouridylation complex
